AMP biosynthesis via salvage pathway in Pseudomonas batumici

Class: Purine metabolism. Proteins placed by automatic annotation (unreviewed entries).

Sub-pathway: AMP from ADP
Step 1 of 1: adenylate kinase (EC 2.7.4.3). Genes: adk (UCMB321_1282, A0A0C2EFY7)
  AMP + ATP = 2 ADP [RHEA:12973]
